Ethanolamine degradation in Silvanigrella aquatica

Class: Amine and polyamine degradation. Proteins placed by automatic annotation (unreviewed entries).

Member: ethanolamine ammonia-lyase (EC 4.3.1.7). Genes: eutB (AXG55_07275, A0A1L4D0K1), eutC (AXG55_07280, A0A1L4D0K2)
  ethanolamine = acetaldehyde + NH4(+) [RHEA:15313]
